Organism: Amnibacterium kyonggiense. Proteins placed by automatic annotation (unreviewed entries).

Sub-pathway: L-alanine and anthranilate from L-kynurenine
Step 1 of 1: kynureninase (EC 3.7.1.3). Genes: CLV52_1999 (A0A4R7FKZ9)
  L-kynurenine + H2O = anthranilate + L-alanine + H(+) [RHEA:16813]
  3-hydroxy-L-kynurenine + H2O = 3-hydroxyanthranilate + L-alanine + H(+) [RHEA:25143]

Pathway: L-kynurenine degradation (amino-acid degradation) in Amnibacterium kyonggiense.
